Multiple Carboxylase Deficiency, Neonatal or Early Onset Form (SMP0120628, PW121884)

Organism: Mus musculus
Category: Metabolite Pathway / Disease
Propagated by homology from SMP0000564

Summary
Holocarboxylase synthetase deficiency also called Multiple Carboxylase Deficiency, Neonatal or Early Onset Form, is a rare inborn error of metabolism (IEM) and autosomal recessive disorder of either mutations in the BTD gene or the HLCS gene. The BTD gene encodes for biotinidase and the HLCS gene encodes for holocarboxylase synthetase. This disorder is classified as a multiple carboxylase deficiency, a group of disorders characterized by impaired activity of enzymes dependent on biotin. Symptoms of holocarboxylase synthetase deficiency typically appear within the first few months of life, and include difficulty feeding, breathing problems, a skin rash, hair loss, and lethargy. Treatment using biotin supplements if immediate and lifelong can be effective in preventing many complications and managing the disorder. However, if left untreated the disorder can lead to delayed development, seizures, and coma.

Proteins
Vascular non-inflammatory molecule 3 (Vnn3, Q9QZ25); Biotin--protein ligase (Hlcs, Q920N2); Biotin-Carboxyl Carrying Protein (ACACB, O00763); Signal peptidase complex subunit 1 (Spcs1, Q9D958)

Metabolites
Adenosine triphosphate; Biocytin; Biotin; Biotinyl-5'-AMP; L-Lysine; Pyrophosphate; Water

Reactions
1. Transport: Biocytin [Cytoplasm] => Biocytin [Extracellular Space]
2. Biocytin + Water => Biotin + L-Lysine; catalysed by Vascular non-inflammatory molecule 3 (Vnn3); EC 3.5.1.12; in Extracellular Space
3. Transport: Biotin [Extracellular Space] => Biotin [Cytoplasm]
4. Biotin + Adenosine triphosphate => Biotinyl-5'-AMP + Pyrophosphate; catalysed by Biotin--protein ligase (Hlcs); in Cytoplasm
5. Biotinyl-5'-AMP => Biotin-Carboxyl Carrying Protein (ACACB); catalysed by Biotin--protein ligase (Hlcs); in Cytoplasm
6. Biotin-Carboxyl Carrying Protein (ACACB) => Biocytin; catalysed by Signal peptidase complex subunit 1 (Spcs1); EC 3.4.-.-; in Endoplasmic Reticulum

Linked pathways
Lysine Degradation (SMP0000037) via L-Lysine

References
PMID 9350481, PMID 15489334, PMID 21183079, PMID 10501839, PMID 19468303, PMID 11491533, PMID 16141072